Pentose and glucuronate interconversions - Paenilisteria newyorkensis
KEGG pathway lnw00040
Organism: Paenilisteria newyorkensis (Prokaryotes > Bacteria > Bacilli > Paenilisteria)
The steps and any description are KEGG's general ones. This genome's genes are matched to them by orthology.
Class: Metabolism > Carbohydrate metabolism

## Reactions
- UDP-glucose <=> UDP-glucuronate. UDP-glucose + H2O + 2 NAD+ <=> UDP-glucuronate + 2 NADH + 2 H+ (R00286, EC 1.1.1.22). Catalysed by UDPglucose 6-dehydrogenase: OTR81_04385, OTR81_07615, OTR81_08930.
- Xylitol <=> D-Xylulose. Xylitol + NAD+ <=> D-Xylulose + NADH + H+ (R01896, EC 1.1.1.14). Catalysed by L-iditol 2-dehydrogenase: OTR81_02675, OTR81_02680.
- D-Xylulose <=> D-Xylulose 5-phosphate. ATP + D-Xylulose <=> ADP + D-Xylulose 5-phosphate (R01639, EC 2.7.1.17). Catalysed by xylulokinase: xylB (OTR81_05455).
- D-Glucose 1-phosphate => UDP-glucose. UTP + D-Glucose 1-phosphate <=> Diphosphate + UDP-glucose (R00289, EC 2.7.7.9). Catalysed by UTP--glucose-1-phosphate uridylyltransferase: galU (OTR81_10210).
- D-Glucuronate <=> D-Fructuronate (R01482, EC 5.3.1.12). Catalysed by glucuronate isomerase: uxaC (OTR81_15955).
- D-Mannonate <=> 2-Dehydro-3-deoxy-D-gluconate. D-Mannonate <=> 2-Dehydro-3-deoxy-D-gluconate + H2O (R05606, EC 4.2.1.8). Catalysed by mannonate dehydratase: uxuA (OTR81_15950).
- D-Galacturonate <=> D-Tagaturonate (R01983, EC 5.3.1.12). Catalysed by glucuronate isomerase: uxaC.
- L-Xylulose <=> L-Xylulose 1-phosphate. ATP + L-Xylulose <=> ADP + L-Xylulose 1-phosphate (R01902, EC 2.7.1.5). Catalysed by rhamnulokinase: rhaB (OTR81_05545).
- L-Xylulose 1-phosphate <=> Glycerone phosphate + Glycolaldehyde (R01785, EC 4.1.2.19). Catalysed by rhamnulose-1-phosphate aldolase: rhaD (OTR81_05555).
- D-Xylose <=> D-Xylulose (R01432, EC 5.3.1.5). Catalysed by xylose isomerase: xylA (OTR81_05450).
- D-Ribulose 5-phosphate <=> D-Xylulose 5-phosphate (R01529, EC 5.1.3.1). Catalysed by ribulose-phosphate 3-epimerase: rpe (OTR81_02650), OTR81_02660, rpe (OTR81_14015).
- D-Ribitol 5-phosphate <=> D-Ribulose 5-phosphate. D-Ribitol 5-phosphate + NADP+ <=> D-Ribulose 5-phosphate + NADPH + H+ (R01525, EC 1.1.1.405). Catalysed by ribitol-5-phosphate 2-dehydrogenase (NADP+): OTR81_10225.
- D-Ribulose 1-phosphate <=> Glycerone phosphate + Glycolaldehyde (R12696, EC 4.1.2.17). Catalysed by L-fuculose-phosphate aldolase: OTR81_09550.
- D-Ribitol 5-phosphate <=> CDP-ribitol. CTP + D-Ribitol 5-phosphate <=> Diphosphate + CDP-ribitol (R02921, EC 2.7.7.40). Catalysed by D-ribitol-5-phosphate cytidylyltransferase: OTR81_10220.
